# RNA processing > mRNA silencing > miRNA pathway > pri-miRNA-DCL1 association factor (DAWDLE)

Organism: Durio zibethinus
Source: MapMan bin assignment (PLAZA 5.0)

Genes assigned to this bin (2):
- Duzib213G0030
- Duzib268G1307

Identifier: 16.9.2.2
Parent bin: RNA processing > mRNA silencing > miRNA pathway
